LPS core biosynthesis in Hymenobacter crusticola

Class: Bacterial outer membrane biogenesis. Proteins placed by automatic annotation (unreviewed entries).

Member: lipid IVA 3-deoxy-D-manno-octulosonic acid transferase (EC 2.4.99.12). Genes: BXP70_06775 (A0A243WFC8)
  lipid IVA (E. coli) + CMP-3-deoxy-beta-D-manno-octulosonate = alpha-Kdo-(2->6)-lipid IVA (E. coli) + CMP + H(+) [RHEA:28066]
